# One carbon pool by folate - Micropterus salmoides (largemouth bass)
KEGG pathway msam00670
Organism: Micropterus salmoides (largemouth bass) (Eukaryotes > Animals > Fishes > other Teleostei)
Derived from the reference map by orthology, which does not show that the pathway is active here.
Class: Metabolism > Metabolism of cofactors and vitamins

C1-unit interconversion, eukaryotes (module M00141, complete in this genome):
1. Tetrahydrofolate <=> 5,10-Methylenetetrahydrofolate. 5,10-Methylenetetrahydrofolate + Glycine + H2O <=> Tetrahydrofolate + L-Serine (R00945, EC 2.1.2.1). Catalysed by glycine hydroxymethyltransferase: 119905685, shmt1 (119885366), shmt2 (119885826).
2. 5,10-Methylenetetrahydrofolate <=> 5,10-Methenyltetrahydrofolate. 5,10-Methylenetetrahydrofolate + NADP+ <=> 5,10-Methenyltetrahydrofolate + NADPH (R01220, EC 1.5.1.5). Catalysed by methylenetetrahydrofolate dehydrogenase (NADP+) / methenyltetrahydrofolate cyclohydrolase / formyltetrahydrofolate synthetase: mthfd1b (119909874). Alternatively: 5,10-Methylenetetrahydrofolate + NAD+ <=> 5,10-Methenyltetrahydrofolate + NADH (R01218, EC 1.5.1.15). Catalysed by methylenetetrahydrofolate dehydrogenase(NAD+) / 5,10-methenyltetrahydrofolate cyclohydrolase: mthfd2 (119891386), mthfd2l (119892515).
3. 5,10-Methenyltetrahydrofolate <=> 10-Formyltetrahydrofolate. 5,10-Methenyltetrahydrofolate + H2O <=> 10-Formyltetrahydrofolate + H+ (R01655, EC 3.5.4.9). Catalysed by methylenetetrahydrofolate dehydrogenase (NADP+) / methenyltetrahydrofolate cyclohydrolase / formyltetrahydrofolate synthetase: mthfd1b; methylenetetrahydrofolate dehydrogenase(NAD+) / 5,10-methenyltetrahydrofolate cyclohydrolase: mthfd2, mthfd2l.
4. 10-Formyltetrahydrofolate <=> Tetrahydrofolate. Tetrahydrofolate + Formate + ATP <=> ADP + Orthophosphate + 10-Formyltetrahydrofolate (R00943, EC 6.3.4.3). Catalysed by methylenetetrahydrofolate dehydrogenase (NADP+) / methenyltetrahydrofolate cyclohydrolase / formyltetrahydrofolate synthetase: mthfd1b; monofunctional C1-tetrahydrofolate synthase, mitochondrial: mthfd1l (119909050), 119909357.

Further reactions:
- 5-Methyltetrahydrofolate <=> Tetrahydrofolate. 5-Methyltetrahydrofolate + L-Homocysteine <=> Tetrahydrofolate + L-Methionine (R00946, EC 2.1.1.13). Catalysed by 5-methyltetrahydrofolate--homocysteine methyltransferase: mtr (119916004).
- Tetrahydrofolate <=> 5,10-Methylenetetrahydrofolate. [Protein]-S8-aminomethyldihydrolipoyllysine + Tetrahydrofolate <=> Dihydrolipoylprotein + 5,10-Methylenetetrahydrofolate + Ammonia (R04125, EC 2.1.2.10). Catalysed by glycine cleavage system T protein (aminomethyltransferase): amt (119905716).
- 5,10-Methylenetetrahydrofolate => 5-Methyltetrahydrofolate. 5-Methyltetrahydrofolate + NADP+ <=> 5,10-Methylenetetrahydrofolate + NADPH + H+ (R01224, EC 1.5.1.53). Catalysed by methylenetetrahydrofolate reductase (NADPH): mthfr (119904965).
- 5,10-Methylenetetrahydrofolate <=> Dihydrofolate. dUMP + 5,10-Methylenetetrahydrofolate <=> Dihydrofolate + dTMP (R02101, EC 2.1.1.45). Catalysed by thymidylate synthase: tyms (119911187).
- Dihydrofolate <=> Tetrahydrofolate. Tetrahydrofolate + NAD+ <=> Dihydrofolate + NADH + H+ (R00936, EC 1.5.1.3). Catalysed by dihydrofolate reductase: 119882218, zgc:153031 (119893353), dhfr (119886830).
- Dihydrofolate <=> Tetrahydrofolate. Tetrahydrofolate + NADP+ <=> Dihydrofolate + NADPH + H+ (R00939, EC 1.5.1.3). Catalysed by dihydrofolate reductase: 119882218, zgc:153031, dhfr.
- 5,10-Methenyltetrahydrofolate => Folinic acid. Folinic acid <=> 5,10-Methenyltetrahydrofolate + H2O (R02300, EC 2.1.2.10). Catalysed by glycine cleavage system T protein (aminomethyltransferase): amt.
- Folinic acid => 5,10-Methenyltetrahydrofolate. ATP + Folinic acid + H+ <=> ADP + Orthophosphate + 5,10-Methenyltetrahydrofolate (R02301, EC 6.3.3.2). Catalysed by 5-formyltetrahydrofolate cyclo-ligase: mthfs (119883110).
- 5,10-Methenyltetrahydrofolate <=> 5-Formiminotetrahydrofolate. 5-Formiminotetrahydrofolate + H+ <=> 5,10-Methenyltetrahydrofolate + Ammonia (R02302, EC 4.3.1.4). Catalysed by glutamate formiminotransferase / formiminotetrahydrofolate cyclodeaminase: 119905208.
- 5-Formiminotetrahydrofolate <=> Tetrahydrofolate. 5-Formiminotetrahydrofolate + L-Glutamate <=> Tetrahydrofolate + N-Formimino-L-glutamate (R02287, EC 2.1.2.5). Catalysed by glutamate formiminotransferase / formiminotetrahydrofolate cyclodeaminase: 119905208.
- 5,10-Methenyltetrahydrofolate => Tetrahydrofolate. 5'-Phosphoribosylglycinamide + 5,10-Methenyltetrahydrofolate + H2O <=> 5'-Phosphoribosyl-N-formylglycinamide + Tetrahydrofolate (R04326, EC 2.1.2.2). Catalysed by phosphoribosylamine--glycine ligase / phosphoribosylglycinamide formyltransferase / phosphoribosylformylglycinamidine cyclo-ligase: gart (119904058).
- Folinic acid => Tetrahydrofolate. Folinic acid + L-Glutamate <=> Tetrahydrofolate + N-Formyl-L-glutamate (R03189, EC 2.1.2.5). Catalysed by glutamate formiminotransferase / formiminotetrahydrofolate cyclodeaminase: 119905208.
- 10-Formyltetrahydrofolate => Tetrahydrofolate. 10-Formyltetrahydrofolate + NADP+ + H2O <=> Tetrahydrofolate + CO2 + NADPH + H+ (R00941, EC 1.5.1.6). Catalysed by formyltetrahydrofolate dehydrogenase: aldh1l2 (119918162), 119885546.
- 10-Formyltetrahydrofolate => Tetrahydrofolate. L-Methionyl-tRNA + 10-Formyltetrahydrofolate <=> Tetrahydrofolate + N-Formylmethionyl-tRNA (R03940, EC 2.1.2.9). Catalysed by methionyl-tRNA formyltransferase: mtfmt (119883014).
- 10-Formyltetrahydrofolate <=> Tetrahydrofolate. 10-Formyltetrahydrofolate + 5'-Phosphoribosylglycinamide <=> Tetrahydrofolate + 5'-Phosphoribosyl-N-formylglycinamide (R04325, EC 2.1.2.2). Catalysed by phosphoribosylamine--glycine ligase / phosphoribosylglycinamide formyltransferase / phosphoribosylformylglycinamidine cyclo-ligase: gart.
- 10-Formyltetrahydrofolate <=> Tetrahydrofolate. 10-Formyltetrahydrofolate + 1-(5'-Phosphoribosyl)-5-amino-4-imidazolecarboxamide <=> Tetrahydrofolate + 1-(5'-Phosphoribosyl)-5-formamido-4-imidazolecarboxamide (R04560, EC 2.1.2.3). Catalysed by phosphoribosylaminoimidazolecarboxamide formyltransferase / IMP cyclohydrolase: atic (119890167).
- Folate => Tetrahydrofolate. Tetrahydrofolate + 2 NAD+ <=> Folate + 2 NADH + 2 H+ (R00937, EC 1.5.1.3). Catalysed by dihydrofolate reductase: 119882218, zgc:153031, dhfr.
- Folate => Tetrahydrofolate. Tetrahydrofolate + 2 NADP+ <=> Folate + 2 NADPH + 2 H+ (R00940, EC 1.5.1.3). Catalysed by dihydrofolate reductase: 119882218, zgc:153031, dhfr.
- Folate <=> Dihydrofolate. Dihydrofolate + NAD+ <=> Folate + NADH + H+ (R02235, EC 1.5.1.3). Catalysed by dihydrofolate reductase: 119882218, zgc:153031, dhfr.
- Folate <=> Dihydrofolate. Dihydrofolate + NADP+ <=> Folate + NADPH + H+ (R02236, EC 1.5.1.3). Catalysed by dihydrofolate reductase: 119882218, zgc:153031, dhfr.

Compounds on the reference map, across all species:
Tetrahydrofolate; 5,10-Methylenetetrahydrofolate; 10-Formyltetrahydrofolate; Dihydrofolate; 5-Methyltetrahydrofolate; 5,10-Methenyltetrahydrofolate; Folate; 5-Formiminotetrahydrofolate; Folinic acid

Modules complete in this genome:
- Methionine degradation (M00035)
- C1-unit interconversion, eukaryotes (M00141)
- Cysteine biosynthesis, homocysteine + serine => cysteine (M00338)
- Betaine biosynthesis, choline => betaine (M00555)
- Glycine cleavage system (M00621)
- Betaine metabolism, animals, betaine => glycine (M00974)

Related pathways:
- Folate biosynthesis
